L-leucine biosynthesis in Thermosulfurimonas marina

Class: Amino-acid biosynthesis. Proteins placed by automatic annotation (unreviewed entries).

Sub-pathway: L-leucine from 3-methyl-2-oxobutanoate
Step 1 of 4: 2-isopropylmalate synthase (EC 2.3.3.13). Genes: leuA (FVE67_03245, A0A6H1WRQ7)
  3-methyl-2-oxobutanoate + acetyl-CoA + H2O = (2S)-2-isopropylmalate + CoA + H(+) [RHEA:21524]
Step 2 of 4: 3-isopropylmalate dehydratase (EC 4.2.1.33). Genes: leuD (FVE67_04460, A0A6H1WSC2), leuC (FVE67_04455, A0A6H1WSD4)
  (2R,3S)-3-isopropylmalate = (2S)-2-isopropylmalate [RHEA:32287]
Step 4 of 4: branched-chain-amino-acid transaminase (EC 2.6.1.42). Genes: FVE67_04135 (A0A6H1WS73)
  L-valine + 2-oxoglutarate = 3-methyl-2-oxobutanoate + L-glutamate [RHEA:24813]
  L-leucine + 2-oxoglutarate = 4-methyl-2-oxopentanoate + L-glutamate [RHEA:18321]
  L-isoleucine + 2-oxoglutarate = (S)-3-methyl-2-oxopentanoate + L-glutamate [RHEA:24801]
